A KEGG organism pathway
Organism: Glutamicibacter sp. ZJUTW (Prokaryotes > Bacteria > Actinomycetota > Glutamicibacter)
The steps and any description are KEGG's general ones. This genome's genes are matched to them by orthology.

## Reactions
  2-Oxo-3-hydroxy-4-phosphobutanoate <=> O-Phospho-4-hydroxy-L-threonine. O-Phospho-4-hydroxy-L-threonine + 2-Oxoglutarate <=> 2-Oxo-3-hydroxy-4-phosphobutanoate + L-Glutamate (R05085, EC 2.6.1.52). Catalysed by phosphoserine aminotransferase: F0M17_02935.
  D-Ribose 5-phosphate + D-Glyceraldehyde 3-phosphate + L-Glutamine => Pyridoxal phosphate. D-Ribose 5-phosphate + D-Glyceraldehyde 3-phosphate + L-Glutamine <=> Pyridoxal phosphate + L-Glutamate + 3 H2O + Orthophosphate (R10089, EC 4.3.3.6). Catalysed by pyridoxal 5'-phosphate synthase pdxS subunit: pdxS (F0M17_08845); pyridoxal 5'-phosphate synthase pdxT subunit: pdxT (F0M17_08800).
  O-Phospho-4-hydroxy-L-threonine => 4-Hydroxy-L-threonine. O-Phospho-4-hydroxy-L-threonine + H2O <=> 4-Hydroxy-L-threonine + Orthophosphate (R05086, EC 4.2.3.1). Catalysed by threonine synthase: F0M17_06250.
  Pyridoxal => Pyridoxal phosphate. ATP + Pyridoxal <=> ADP + Pyridoxal phosphate (R00174, EC 2.7.1.35). Catalysed by pyridoxine kinase: F0M17_01740.
  Pyridoxine => Pyridoxine phosphate. ATP + Pyridoxine <=> ADP + Pyridoxine phosphate (R01909, EC 2.7.1.35). Catalysed by pyridoxine kinase: F0M17_01740.
  Pyridoxamine => Pyridoxamine phosphate. ATP + Pyridoxamine <=> ADP + Pyridoxamine phosphate (R02493, EC 2.7.1.35). Catalysed by pyridoxine kinase: F0M17_01740.

## Compounds on the reference map, across all species
Pyridoxal phosphate; L-Glutamine; D-Ribose 5-phosphate; D-Glyceraldehyde 3-phosphate; Succinate semialdehyde; Pyridoxal; Glycolaldehyde; D-Erythrose 4-phosphate; Pyridoxine; Pyridoxamine; Pyridoxine phosphate; Pyridoxamine phosphate; 4-Pyridoxate; 4-Pyridoxolactone; 2-(Acetamidomethylene)succinate; 3-Hydroxy-2-methylpyridine-5-carboxylate; 4-Phospho-D-erythronate; 2-(Hydroxymethyl)-4-oxobutanoate; 3-Hydroxy-2-methylpyridine-4,5-dicarboxylate; 2-(Hydroxymethyl)-3-(acetamidomethylene)succinate; 3-Hydroxy-4-hydroxymethyl-2-methylpyridine-5-carboxylate; 2-Methyl-3-hydroxy-5-formylpyridine-4-carboxylate; Isopyridoxal; 5-Pyridoxolactone; 2-Oxo-3-hydroxy-4-phosphobutanoate; O-Phospho-4-hydroxy-L-threonine; 4-Hydroxy-L-threonine; 2-Amino-3-oxo-4-phosphonooxybutyrate; 3-Amino-2-oxopropyl phosphate

Name of this pathway: Vitamin B6 metabolism - Glutamicibacter sp. ZJUTW
KEGG pathway glu00750
Class: Metabolism > Metabolism of cofactors and vitamins

## Modules complete in this genome
  Pyridoxal phosphate biosynthesis, R5P + glyceraldehyde-3P + glutamine => pyridoxal-P (M00916)

## Related pathways
  Glycolysis / Gluconeogenesis; Pentose phosphate pathway; Glyoxylate and dicarboxylate metabolism; Butanoate metabolism; Thiamine metabolism
